MapMan bin: Chromatin organisation > post-translational histone modification > histone acetylation > NuA4 histone acetyltransferase complex > Piccolo module > methylation reader component ING1
Species: Erigeron canadensis
Database: MapMan bin assignment (PLAZA 5.0)
Identifier: 12.3.1.1.1.4
Parent bin: Chromatin organisation > post-translational histone modification > histone acetylation > NuA4 histone acetyltransferase complex > Piccolo module

Genes assigned to this bin (2):
- ECA285G0009
- ECA248G1602
